Organism: Trypanosoma conorhini. Proteins placed by automatic annotation (unreviewed entries).

Member: tRNA carboxymethyluridine synthase (EC 2.3.1.311). Genes: Tco025E_02861 (A0A3R7LH29), Tco025E_00148 (A0A422QC95)
  uridine(34) in tRNA + acetyl-CoA + S-adenosyl-L-methionine + H2O = 5-(carboxymethyl)uridine(34) in tRNA + 5'-deoxyadenosine + L-methionine + CoA + 2 H(+) [RHEA:61020]
Other members. Genes: Tco025E_06555 (A0A3R7MB37), Tco025E_04700 (A0A422PJS5), Tco025E_02670 (A0A422Q1W9)

Pathway: 5-methoxycarbonylmethyl-2-thiouridine-tRNA biosynthesis (trna modification) in Trypanosoma conorhini.
